Organism: Eucalyptus grandis
Source: MapMan bin assignment (PLAZA 5.0)

Aldose 6-phosphate reductase (3):
LOC104418886, LOC104418885, Eucgr.G01737

Dehydrogenase (2):
- LOC104424382 (sorbitol dehydrogenase)
- LOC104426954 (L-idonate 5-dehydrogenase)

MapMan bin: Carbohydrate metabolism > sorbitol metabolism
Identifier: 3.5
Parent bin: Carbohydrate metabolism
Child terms with annotated genes: Carbohydrate metabolism > sorbitol metabolism > aldose 6-phosphate reductase (3); Carbohydrate metabolism > sorbitol metabolism > sorbitol dehydrogenase (2)
